Organism: Peptoniphilus harei ACS-146-V-Sch2b. Proteins placed by automatic annotation (unreviewed entries).

Sub-pathway: IMP from 5-formamido-1-(5-phospho-D-ribosyl)imidazole-4-carboxamide
Step 1 of 1: IMP cyclohydrolase (EC 3.5.4.10); phosphoribosylaminoimidazolecarboxamide formyltransferase (EC 2.1.2.3). Genes: purH (HMPREF9286_1194, E4KXP2)
  IMP + H2O = 5-formamido-1-(5-phospho-D-ribosyl)imidazole-4-carboxamide [RHEA:18445]
  (6R)-10-formyltetrahydrofolate + 5-amino-1-(5-phospho-beta-D-ribosyl)imidazole-4-carboxamide = 5-formamido-1-(5-phospho-D-ribosyl)imidazole-4-carboxamide + (6S)-5,6,7,8-tetrahydrofolate [RHEA:22192]

Sub-pathway: N(1)-(5-phospho-D-ribosyl)glycinamide from 5-phospho-alpha-D-ribose 1-diphosphate
Step 1 of 2: amidophosphoribosyltransferase (EC 2.4.2.14). Genes: purF (HMPREF9286_1600, E4KWS1)
  5-phospho-beta-D-ribosylamine + L-glutamate + diphosphate = 5-phospho-alpha-D-ribose 1-diphosphate + L-glutamine + H2O [RHEA:14905]
Step 2 of 2: phosphoribosylamine--glycine ligase (EC 6.3.4.13). Genes: purD (HMPREF9286_1193, E4KXP1)
  5-phospho-beta-D-ribosylamine + glycine + ATP = N(1)-(5-phospho-beta-D-ribosyl)glycinamide + ADP + phosphate + H(+) [RHEA:17453]

Sub-pathway: N(2)-formyl-N(1)-(5-phospho-D-ribosyl)glycinamide from N(1)-(5-phospho-D-ribosyl)glycinamide (10-formyl THF route)
Step 1 of 1: phosphoribosylglycinamide formyltransferase 1 (EC 2.1.2.2). Genes: purN (HMPREF9286_1195, E4KXP3)
  N(1)-(5-phospho-beta-D-ribosyl)glycinamide + (6R)-10-formyltetrahydrofolate = N(2)-formyl-N(1)-(5-phospho-beta-D-ribosyl)glycinamide + (6S)-5,6,7,8-tetrahydrofolate + H(+) [RHEA:15053]

Sub-pathway: 5-amino-1-(5-phospho-D-ribosyl)imidazole from N(2)-formyl-N(1)-(5-phospho-D-ribosyl)glycinamide
Step 2 of 2: phosphoribosylformylglycinamidine cyclo-ligase (EC 6.3.3.1). Genes: purM (HMPREF9286_1196, E4KXP4)
  2-formamido-N(1)-(5-O-phospho-beta-D-ribosyl)acetamidine + ATP = 5-amino-1-(5-phospho-beta-D-ribosyl)imidazole + ADP + phosphate + H(+) [RHEA:23032]

Sub-pathway: 5-amino-1-(5-phospho-D-ribosyl)imidazole-4-carboxylate from 5-amino-1-(5-phospho-D-ribosyl)imidazole (N5-CAIR route)
Step 2 of 2: 5-(carboxyamino)imidazole ribonucleotide mutase (EC 5.4.99.18). Genes: purE (HMPREF9286_1197, E4KXP5)
  5-carboxyamino-1-(5-phospho-D-ribosyl)imidazole + H(+) = 5-amino-1-(5-phospho-D-ribosyl)imidazole-4-carboxylate [RHEA:13193]

Sub-pathway: 5-amino-1-(5-phospho-D-ribosyl)imidazole-4-carboxamide from 5-amino-1-(5-phospho-D-ribosyl)imidazole-4-carboxylate
Step 1 of 2: phosphoribosylaminoimidazolesuccinocarboxamide synthase (EC 6.3.2.6). Genes: purC (HMPREF9286_1198, E4KXP6)
  5-amino-1-(5-phospho-D-ribosyl)imidazole-4-carboxylate + L-aspartate + ATP = (2S)-2-[5-amino-1-(5-phospho-beta-D-ribosyl)imidazole-4-carboxamido]succinate + ADP + phosphate + 2 H(+) [RHEA:22628]

Pathway: IMP biosynthesis via de novo pathway (purine metabolism) in Peptoniphilus harei ACS-146-V-Sch2b.
